Organism: Capsicum annuum
Source: MapMan bin assignment (PLAZA 5.0)

Genes assigned to this bin (1):
- CAN.G1108.4

MapMan bin: Photosynthesis > photophosphorylation > cytochrome b6/f complex > assembly > CCB cytochrome b6 maturation system (system IV) > assembly factor (CCB1)
Identifier: 1.1.2.9.1.1
Parent bin: Photosynthesis > photophosphorylation > cytochrome b6/f complex > assembly > CCB cytochrome b6 maturation system (system IV)
